A KEGG organism pathway
Organism: Camelus bactrianus (Bactrian camel) (Eukaryotes > Animals > Mammals > Artiodactyla)
The steps and any description are KEGG's general ones. This genome's genes are matched to them by orthology.

## Interactions and regulation (reference wiring, genes placed by orthology)
- Tetrahydrobiopterin is linked to NOS3 (relation type not given).
- NOS3 activates Nitric oxide.
- Heparan sulfate/Chondroitin sulfate/Hyaluronate binds GPC1 group (GPC1, SDC1, SDC2, SDC4).
- GPC1 group indirectly activates the complex of NOS3 + CAV1/CAV2/CAV3 + CALM3 group (CALM3, CALML4, CALML6, CALM2, CALM1, 105074723 [CALM]) + HSP90AA1/HSP90AB1/HSP90B1.
- Calcium cation indirectly activates NOS3.
- KEAP1 dissociates from NFE2L2.
- NFE2L2 induces expression of HMOX1, MGST1 group (MGST1, GSTM4, GSTM3, MGST3, MGST2, GSTT2, GSTO2, GSTO1, GSTA4, 105063655 [GST], 105063656 [GST], 105063657 [GST], 105069337 [GST], 105069339 [GST], 105083867 [GST], 105083931 [GST], 105083932 [GST], 105070345 [GSTP], 105070346 [GSTP]), NQO1, SQSTM1, TXN2/TXN, NOS3, NPPC, ASS1, THBD and PLAT.
- PECAM1 indirectly activates PIK3CA group (PIK3CA, PIK3CB, PIK3CD, PIK3R1, PIK3R3, PIK3R2).
- PIK3CA group indirectly activates AKT2/AKT1/AKT3 and ITGA2B/ITGAV/ITGB3.
- AKT2/AKT1/AKT3 activates NOS3 by phosphorylation.
- ITGA2B/ITGAV/ITGB3 activates SRC.
- SRC activates PTK2 by phosphorylation.
- PTK2 indirectly activates AKT2/AKT1/AKT3.
- PTK2 activates ARHGEF2.
- ARHGEF2 activates RHOA.
- RHOA activates ACTG1 group (ACTG1, ACTB, 105064948 [ACTB_G1], 105075564 [ACTB_G1], 105077743 [ACTB_G1], 105080786 [ACTB_G1]).
- The complex of CDH5 + KDR + CTNNB1 indirectly activates PRKAA1/PRKAA2 and PIK3CA group.
- MAP2K5 activates MAPK7 by phosphorylation.
- MAPK7 activates NFE2L2 by phosphorylation.
- MEF2A/MEF2C induces expression of KLF2.
- KLF2 induces expression of HMOX1, MGST1 group, NQO1, SQSTM1, TXN2/TXN, NOS3, NPPC, ASS1, THBD and PLAT.
- KLF2 binds NFKB1/RELA.
- NFKB1/RELA induces expression of MMP2/MMP9, CTSL/CTSV, CCL2, VCAM1, ICAM1, SELE, TNF, IL1A/IL1B, IFNG, PDGFA/PDGFB, EDN1 and VEGFA.
- NFE2L2 indirectly activates DUSP1.
- DUSP1 inhibits MAPK9/MAPK8/MAPK10 and MAPK13 group (MAPK13, MAPK14, MAPK12, MAPK11) by phosphorylation.
- MAPK13 group activates FOS/JUN by phosphorylation.
- FOS/JUN induces expression of MMP2/MMP9, CTSL/CTSV, CCL2, VCAM1, ICAM1, SELE, TNF, IL1A/IL1B, IFNG, PDGFA/PDGFB, EDN1 and VEGFA.
- MAPK9/MAPK8/MAPK10 activates FOS/JUN by phosphorylation.
- The complex of CDH5 + PECAM1 + KDR indirectly activates ITGAV/ITGB3.
- ITGAV/ITGB3 indirectly activates NFKB1/RELA.
- TNFRSF1A indirectly activates MAP3K7 and MAP3K5.
- MAP3K7 activates IKBKG/CHUK/IKBKB by phosphorylation.
- IKBKG/CHUK/IKBKB indirectly activates NFKB1/RELA.
- MAP3K5 activates MAP2K4/MAP2K7 and MAP2K4/MAP2K6 by phosphorylation.
- MAP2K4/MAP2K6 activates MAPK13 group by phosphorylation.
- MAP2K4/MAP2K7 activates MAPK9/MAPK8/MAPK10 by phosphorylation.
- IL1R1/IL1R2 indirectly activates MAP3K7 and MAP3K5.
- TP53 binds SUMO2/SUMO3/SUMO1.
- BMP4 activates BMPR2 group (BMPR2, ACVR2A, ACVR2B, ACVR1, BMPR1A, BMPR1B).
- BMPR2 group indirectly activates the complex of NOX1 + CYBA + NCF1 + NCF2 + RAC1/RAC2/RAC3.
- The complex of NOX1 + CYBA + NCF1 + NCF2 + RAC1/RAC2/RAC3 indirectly activates Superoxide.
- Peroxynitrite indirectly activates PRKCZ.
- PRKCZ inhibits MAPK7 by phosphorylation.
- PRKCZ binds PIAS4.
- The complex of PIAS4 + PRKCZ activates the complex of TP53 + SUMO2/SUMO3/SUMO1.
- TP53 indirectly inhibits BCL2.

## Genes
- NQO1 (105073349): NAD(P)H dehydrogenase [quinone] 1 [K00355; EC 1.6.5.2]
- HMOX1 (105061993): heme oxygenase 1 [K00510; EC 1.14.14.18]
- MGST1 (105062266): microsomal glutathione S-transferase 1 [K00799; EC 2.5.1.18]
- 105063655: glutathione S-transferase Mu 1-like isoform X1 [K00799; EC 2.5.1.18]
- 105063656: glutathione S-transferase Mu 1 isoform X1 [K00799; EC 2.5.1.18]
- 105063657: LOW QUALITY PROTEIN: glutathione S-transferase Mu 1-like [K00799; EC 2.5.1.18]
- GSTM4 (105063659): LOW QUALITY PROTEIN: glutathione S-transferase Mu 4 [K00799; EC 2.5.1.18]
- GSTM3 (105063660): glutathione S-transferase Mu 3 isoform X1 [K00799; EC 2.5.1.18]
- MGST3 (105068047): microsomal glutathione S-transferase 3 [K00799; EC 2.5.1.18]
- MGST2 (105068693): microsomal glutathione S-transferase 2 [K00799; EC 2.5.1.18]
- 105069337: glutathione S-transferase theta-1 isoform X1 [K00799; EC 2.5.1.18]
- GSTT2 (105069338): glutathione S-transferase theta-2 isoform X1 [K00799; EC 2.5.1.18]
- 105069339: glutathione S-transferase theta-4-like [K00799; EC 2.5.1.18]
- GSTO2 (105081676): glutathione S-transferase omega-2 [K00799; EC 2.5.1.18]
- GSTO1 (105081677): glutathione S-transferase omega-1 [K00799; EC 2.5.1.18]
- 105083867: glutathione S-transferase A1 isoform X1 [K00799; EC 2.5.1.18]
- GSTA4 (105083868): glutathione S-transferase A4 [K00799; EC 2.5.1.18]
- 105083931: glutathione S-transferase-like [K00799; EC 2.5.1.18]
- 105083932: glutathione S-transferase A4-like [K00799; EC 2.5.1.18]
- PIK3CA (105063312): LOW QUALITY PROTEIN: phosphatidylinositol 4,5-bisphosphate 3-kinase catalytic subunit alpha isoform [K00922; EC 2.7.1.153]
- PIK3CB (105066839): LOW QUALITY PROTEIN: phosphatidylinositol 4,5-bisphosphate 3-kinase catalytic subunit beta isoform [K00922; EC 2.7.1.153]
- PIK3CD (105071167): LOW QUALITY PROTEIN: phosphatidylinositol 4,5-bisphosphate 3-kinase catalytic subunit delta isoform [K00922; EC 2.7.1.153]
- PLAT (105071263): tissue-type plasminogen activator [K01343; EC 3.4.21.68]
- CTSL (105078803): cathepsin L1 [K01365; EC 3.4.22.15]
- CTSV (105078823): cathepsin L2 [K01365; EC 3.4.22.15]
- MMP2 (105075731): 72 kDa type IV collagenase [K01398; EC 3.4.24.24]
- MMP9 (105071885): matrix metalloproteinase-9 [K01403; EC 3.4.24.35]
- ASS1 (105069696): argininosuccinate synthase isoform X1 [K01940; EC 6.3.4.5]
- CTNNB1 (105061760): catenin beta-1 [K02105]
- BCL2 (105073903): LOW QUALITY PROTEIN: apoptosis regulator Bcl-2 [K02161]
- CALM3 (105062547): calmodulin [K02183]
- CALML4 (105069522): calmodulin-like protein 4 [K02183]
- CALML6 (105071194): LOW QUALITY PROTEIN: calmodulin-like protein 6 [K02183]
- 105074723: calmodulin-like [K02183]
- CALM2 (105079032): calmodulin [K02183]
- CALM1 (105079857): calmodulin [K02183]
- NFKB1 (105067913): nuclear factor NF-kappa-B p105 subunit isoform X1 [K02580]
- PIK3R1 (105064416): phosphatidylinositol 3-kinase regulatory subunit alpha [K02649]
- PIK3R3 (105065663): phosphatidylinositol 3-kinase regulatory subunit gamma [K02649]
- PIK3R2 (105082679): phosphatidylinositol 3-kinase regulatory subunit beta [K02649]
- TNF (105074074): tumor necrosis factor [K03156]
- TNFRSF1A (105071112): tumor necrosis factor receptor superfamily member 1A [K03158]
- TXN2 (105073169): thioredoxin, mitochondrial [K03671]
- TXN (105080964): thioredoxin [K03671]
- THBD (105083203): thrombomodulin [K03907]
- HSP90AA1 (105079942): heat shock protein HSP 90-alpha [K04079]
- HSP90AB1 (105083823): heat shock protein HSP 90-beta [K04079]
- PDGFA (105077813): platelet-derived growth factor subunit A [K04359]
- FOS (105075289): proto-oncogene c-Fos [K04379]
- IL1A (105072138): interleukin-1 alpha [K04383]
- IL1R1 (105072217): interleukin-1 receptor type 1 [K04386]
- IL1R2 (105072216): interleukin-1 receptor type 2 [K04387]
- RAC1 (105077365): ras-related C3 botulinum toxin substrate 1 [K04392]
- MAP3K5 (105077264): mitogen-activated protein kinase kinase kinase 5 [K04426; EC 2.7.11.25]
- MAP3K7 (105064109): mitogen-activated protein kinase kinase kinase 7 isoform X1 [K04427; EC 2.7.11.25]
- MAP2K4 (105077599): dual specificity mitogen-activated protein kinase kinase 4 [K04430; EC 2.7.12.2]
- MAP2K7 (105078286): dual specificity mitogen-activated protein kinase kinase 7 [K04431; EC 2.7.12.2]
- MAP2K6 (105063918): dual specificity mitogen-activated protein kinase kinase 6 isoform X1 [K04433; EC 2.7.12.2]
- MAPK9 (105062001): mitogen-activated protein kinase 9 isoform X1 [K04440; EC 2.7.11.24]
- MAPK8 (105075609): mitogen-activated protein kinase 8 isoform X1 [K04440; EC 2.7.11.24]
- MAPK10 (105077723): mitogen-activated protein kinase 10 isoform X1 [K04440; EC 2.7.11.24]
- MAPK13 (105064175): mitogen-activated protein kinase 13 [K04441; EC 2.7.11.24]
- MAPK14 (105064176): mitogen-activated protein kinase 14 isoform X1 [K04441; EC 2.7.11.24]
- MAPK12 (105070806): mitogen-activated protein kinase 12 isoform X1 [K04441; EC 2.7.11.24]
- MAPK11 (105070807): mitogen-activated protein kinase 11 [K04441; EC 2.7.11.24]
- JUN (105071674): transcription factor AP-1 [K04448]
- TP53 (105077515): cellular tumor antigen p53 [K04451]
- MEF2C (105074785): myocyte-specific enhancer factor 2C isoform X1 [K04454]
- AKT2 (105062855): RAC-beta serine/threonine-protein kinase [K04456; EC 2.7.11.1]
- AKT1 (105079975): RAC-alpha serine/threonine-protein kinase [K04456; EC 2.7.11.1]
- AKT3 (105083596): RAC-gamma serine/threonine-protein kinase [K04456; EC 2.7.11.1]
- MAP2K5 (105069495): dual specificity mitogen-activated protein kinase kinase 5 isoform X1 [K04463; EC 2.7.12.2]
- MAPK7 (105061624): LOW QUALITY PROTEIN: mitogen-activated protein kinase 7 [K04464; EC 2.7.11.24]
- CHUK (105081887): inhibitor of nuclear factor kappa-B kinase subunit alpha [K04467; EC 2.7.11.10]
- RHOA (105080261): transforming protein RhoA [K04513]
- IL1B (105072137): interleukin-1 beta [K04519]
- BMP4 (105074585): bone morphogenetic protein 4 [K04662]
- ACVR2A (105065196): activin receptor type-2A [K04670; EC 2.7.11.30]
- BMPR2 (105082288): bone morphogenetic protein receptor type-2 [K04671; EC 2.7.11.30]
- BMPR1A (105068006): bone morphogenetic protein receptor type-1A [K04673; EC 2.7.11.30]
- ACVR1 (105081927): activin receptor type-1 [K04675; EC 2.7.11.30]
- IFNG (105081344): interferon gamma [K04687]
- RELA (105070689): transcription factor p65 [K04735]
- TRPV4 (105075680): transient receptor potential cation channel subfamily V member 4 [K04973]
- KDR (105077731): vascular endothelial growth factor receptor 2 [K05098; EC 2.7.10.1]
- VEGFA (105083818): vascular endothelial growth factor A [K05448]
- NFE2L2 (105073466): nuclear factor erythroid 2-related factor 2 [K05638]
- 105064948: actin, cytoplasmic 1-like [K05692]
- ACTG1 (105065567): actin, cytoplasmic 2 [K05692]
- 105075564: actin, cytoplasmic 1-like [K05692]
- ACTB (105077471): actin, cytoplasmic 1 [K05692]
- 105077743: actin, cytoplasmic 1-like [K05692]
- 105080786: actin, clone 302-like isoform X1 [K05692]
- SRC (105073493): proto-oncogene tyrosine-protein kinase Src [K05704; EC 2.7.10.2]
- PTK2 (105074777): focal adhesion kinase 1 [K05725; EC 2.7.10.2]
- SDC1 (105062950): syndecan-1 [K06257]
- CAV1 (105063150): caveolin-1 isoform X1 [K06278]
- PECAM1 (105063957): platelet endothelial cell adhesion molecule [K06471]
- ITGA2B (105072547): integrin alpha-IIb [K06476]
- ITGAV (105072910): integrin alpha-V [K06487]
- ICAM1 (105068375): intercellular adhesion molecule 1 [K06490]
- ITGB3 (105069802): integrin beta-3 [K06493]
- SELE (105068079): E-selectin [K06494]
- VCAM1 (105065360): vascular cell adhesion protein 1 [K06527]
- CDH5 (105074792): LOW QUALITY PROTEIN: cadherin-5 [K06533]
- PRKAA1 (105070805): 5'-AMP-activated protein kinase catalytic subunit alpha-1 [K07198; EC 2.7.11.31]
- PRKAA2 (105071667): 5'-AMP-activated protein kinase catalytic subunit alpha-2 [K07198; EC 2.7.11.31]
- IKBKB (105071245): inhibitor of nuclear factor kappa-B kinase subunit beta [K07209; EC 2.7.11.10]
- IKBKG (105076053): NF-kappa-B essential modulator [K07210]
- IKBKG (105076396): inhibitor of nuclear factor kappa-B kinase subunit gamma [K07210]
- RAC2 (105073153): ras-related C3 botulinum toxin substrate 2 [K07860]
- RAC3 (105065540): ras-related C3 botulinum toxin substrate 3 [K07861]
- NOX1 (105080637): NADPH oxidase 1 [K08008]
- CYBA (105079445): cytochrome b-245 light chain [K08009]
- NCF2 (105068954): neutrophil cytosol factor 2 [K08010]
- NCF1 (105082742): neutrophil cytosol factor 1 [K08011]
- GPC1 (105063537): glypican-1 [K08107]
- MEF2A (105075156): myocyte-specific enhancer factor 2A isoform X1 [K09260]
- HSP90B1 (105081297): endoplasmin [K09487]
- KEAP1 (105068384): kelch-like ECH-associated protein 1 [K10456]
- SUMO2 (105065661): small ubiquitin-related modifier 2 [K12160]
- SUMO3 (105078001): small ubiquitin-related modifier 3 [K12160]
- SUMO1 (105082290): small ubiquitin-related modifier 1 [K12160]
- NPPC (105069832): C-type natriuretic peptide [K12336]
- ARHGEF2 (105068138): rho guanine nucleotide exchange factor 2 isoform X1 [K12791]
- CAV2 (105063151): caveolin-2 [K12958]
- CAV3 (105067423): caveolin-3 [K12959]
- NOS3 (105067010): nitric oxide synthase, endothelial [K13242; EC 1.14.13.39]
- BMPR1B (105067883): bone morphogenetic protein receptor type-1B isoform X1 [K13578; EC 2.7.11.30]
- ACVR2B (105061733): activin receptor type-2B [K13596; EC 2.7.11.30]
- SQSTM1 (105062004): sequestosome-1 [K14381]
- CCL2 (105081283): C-C motif chemokine 2 [K14624]
- PIAS4 (105078207): E3 SUMO-protein ligase PIAS4 [K16065; EC 2.3.2.27]
- SDC2 (105079311): syndecan-2 [K16336]
- SDC4 (105071907): syndecan 4 [K16338]
- EDN1 (105061614): endothelin-1 [K16366]
- PDGFB (105073106): platelet-derived growth factor subunit B [K17386]
- KLF2 (105082528): Krueppel-like factor 2 [K17845]
- PRKCZ (105071048): protein kinase C zeta type [K18952; EC 2.7.11.13]
- DUSP1 (105082649): LOW QUALITY PROTEIN: dual specificity protein phosphatase 1 [K21278; EC 3.1.3.16, 3.1.3.48]
- 105070345: glutathione S-transferase P-like [K23790; EC 2.5.1.18]
- 105070346: glutathione S-transferase P [K23790; EC 2.5.1.18]

The pathway described above: Fluid shear stress and atherosclerosis - Camelus bactrianus (Bactrian camel)
KEGG pathway cbai05418
Class: Human Diseases > Cardiovascular disease
